A KEGG organism pathway
Organism: Gluconobacter sphaericus (Prokaryotes > Bacteria > Alphaproteobacteria > Gluconobacter)
Genes are placed on KEGG's reference pathway by orthology. The organism may not use every step.

Reactions:
* di-trans,poly-cis-Undecaprenyl diphosphate => di-trans,poly-cis-Undecaprenyl phosphate. di-trans,poly-cis-Undecaprenyl diphosphate + H2O <=> di-trans,poly-cis-Undecaprenyl phosphate + Orthophosphate (R05627, EC 3.6.1.27). Catalysed by undecaprenyl-diphosphatase: IGS75_00125.

This pathway is Teichoic acid biosynthesis - Gluconobacter sphaericus.
KEGG pathway gsp00552
Class: Metabolism > Glycan biosynthesis and metabolism
